MapMan bin: Multi-process regulation > phosphatidylinositol and inositol phosphate system > biosynthesis > phosphatidylinositol kinase activities > phosphatidylinositol 4-kinase activities > phosphatidylinositol 4-kinase (PI4K-alpha)
Species: Punica granatum
Database: MapMan bin assignment (PLAZA 5.0)
Identifier: 27.5.1.4.2.1
Parent bin: Multi-process regulation > phosphatidylinositol and inositol phosphate system > biosynthesis > phosphatidylinositol kinase activities > phosphatidylinositol 4-kinase activities

Genes assigned to this bin (1):
- PGR042G2422
